# Tryptophan metabolism - Bradyrhizobium symbiodeficiens
KEGG pathway bsym00380
Organism: Bradyrhizobium symbiodeficiens (Prokaryotes > Bacteria > Alphaproteobacteria > Bradyrhizobium)
Derived from the reference map by orthology, which does not show that the pathway is active here.
Class: Metabolism > Amino acid metabolism

Reactions
L-Tryptophan => L-Formylkynurenine. L-Tryptophan + Oxygen <=> L-Formylkynurenine (R00678, EC 1.13.11.11). Catalysed by tryptophan 2,3-dioxygenase: kynA (CIT39_12670).
L-Formylkynurenine => L-Kynurenine. L-Formylkynurenine + H2O <=> Formate + L-Kynurenine (R01959, EC 3.5.1.9). Catalysed by arylformamidase: CIT39_12665.
3-Hydroxy-L-kynurenine => 3-Hydroxyanthranilate. 3-Hydroxy-L-kynurenine + H2O <=> 3-Hydroxyanthranilate + L-Alanine (R02668, EC 3.7.1.3). Catalysed by kynureninase: kynU (CIT39_12675).
5-Hydroxy-L-tryptophan => Serotonin. 5-Hydroxy-L-tryptophan <=> Serotonin + CO2 (R02701, EC 4.1.1.28). Catalysed by aromatic-L-amino-acid/L-tryptophan decarboxylase: CIT39_20530.
L-Tryptophan => Tryptamine. L-Tryptophan <=> Tryptamine + CO2 (R00685, EC 4.1.1.105, 4.1.1.28). Catalysed by aromatic-L-amino-acid/L-tryptophan decarboxylase: CIT39_20530.
3-Hydroxyanthranilate => Cinnavalininate. 2 3-Hydroxyanthranilate + 4 Oxygen <=> Cinnavalininate + 2 Superoxide + 2 Hydrogen peroxide + 2 H+ (R02670, EC 1.11.1.21, 1.11.1.6). Catalysed by catalase: CIT39_23525; catalase-peroxidase: katG (CIT39_30580).
Indole-3-acetaldehyde => Indole-3-acetate. Indole-3-acetaldehyde + NAD+ + H2O <=> Indole-3-acetate + NADH + H+ (R02678, EC 1.2.1.3). Catalysed by aldehyde dehydrogenase (NAD+): CIT39_07740, CIT39_01850.
(Indol-3-yl)acetamide => Indole-3-acetate. (Indol-3-yl)acetamide + H2O <=> Indole-3-acetate + Ammonia (R03096, EC 3.5.1.4, 3.5.1.-). Catalysed by amidase: CIT39_11390, CIT39_24495, CIT39_32955, CIT39_03545, CIT39_33200, CIT39_08150, CIT39_29705, CIT39_10500, CIT39_18720, CIT39_27425, CIT39_28330, CIT39_10100; indoleacetamide hydrolase: iaaH (CIT39_01930).
3-Indoleacetonitrile => Indole-3-acetate. 3-Indoleacetonitrile + 2 H2O <=> Indole-3-acetate + Ammonia (R03093, EC 3.5.5.1). Catalysed by nitrilase: CIT39_17375.
3-Indoleacetonitrile => (Indol-3-yl)acetamide. (Indol-3-yl)acetamide <=> 3-Indoleacetonitrile + H2O (R04020, EC 4.2.1.84). Catalysed by nitrile hydratase subunit alpha: nthA (CIT39_14305); nitrile hydratase subunit beta: nthB (CIT39_14300).
L-Formylkynurenine => Formylanthranilate. L-Formylkynurenine + H2O <=> Formylanthranilate + L-Alanine (R03936, EC 3.7.1.3). Catalysed by kynureninase: kynU.
Formylanthranilate => Anthranilate. Formylanthranilate + H2O <=> Formate + Anthranilate (R00988, EC 3.5.1.9). Catalysed by arylformamidase: CIT39_12665.
L-Kynurenine => Anthranilate. L-Kynurenine + H2O <=> Anthranilate + L-Alanine (R00987, EC 3.7.1.3). Catalysed by kynureninase: kynU.
3-Hydroxykynurenamine => 4,8-Dihydroxyquinoline. 3-Hydroxykynurenamine + Oxygen <=> 4,8-Dihydroxyquinoline + Ammonia + Hydrogen peroxide (R04907, EC 1.4.3.4). Catalysed by monoamine oxidase: CIT39_31745.
2-Oxoadipate => Glutaryl-CoA. 2-Oxoadipate + CoA + NAD+ <=> Glutaryl-CoA + CO2 + NADH + H+ (R01933, EC 1.2.1.-). Catalysed by dihydrolipoyl dehydrogenase: lpdA (CIT39_15705), lpdA (CIT39_32230); 2-oxoglutarate dehydrogenase E2 component (dihydrolipoamide succinyltransferase): odhB (CIT39_32220).
Glutaryl-CoA => Crotonoyl-CoA. Glutaryl-CoA + Electron-transferring flavoprotein <=> Crotonoyl-CoA + Reduced electron-transferring flavoprotein + CO2 (R02488, EC 1.3.8.6). Catalysed by glutaryl-CoA dehydrogenase: CIT39_06905.
Crotonoyl-CoA => (S)-3-Hydroxybutanoyl-CoA. (S)-3-Hydroxybutanoyl-CoA <=> Crotonoyl-CoA + H2O (R03026, EC 4.2.1.17). Catalysed by enoyl-CoA hydratase: CIT39_08790; 3-hydroxyacyl-CoA dehydrogenase / enoyl-CoA hydratase / 3-hydroxybutyryl-CoA epimerase: CIT39_05400, CIT39_00655.
(S)-3-Hydroxybutanoyl-CoA => Acetoacetyl-CoA. (S)-3-Hydroxybutanoyl-CoA + NAD+ <=> Acetoacetyl-CoA + NADH + H+ (R01975, EC 1.1.1.35). Catalysed by 3-hydroxyacyl-CoA dehydrogenase / enoyl-CoA hydratase / 3-hydroxybutyryl-CoA epimerase: CIT39_05400, CIT39_00655.
Acetoacetyl-CoA => Acetyl-CoA. 2 Acetyl-CoA <=> CoA + Acetoacetyl-CoA (R00238, EC 2.3.1.9). Catalysed by acetyl-CoA C-acetyltransferase: CIT39_22030, CIT39_33035, CIT39_18045, CIT39_02855, CIT39_11600, CIT39_11705, CIT39_08265, CIT39_05395, CIT39_27055, CIT39_01375, CIT39_00650.
5-Hydroxy-N-formylkynurenine => 5-Hydroxykynurenine. 5-Hydroxy-N-formylkynurenine + H2O <=> 5-Hydroxykynurenine + Formate (R04911, EC 3.5.1.9). Catalysed by arylformamidase: CIT39_12665.
5-Hydroxykynurenine => 5-Hydroxykynurenamine. 5-Hydroxykynurenamine + CO2 <=> 5-Hydroxykynurenine (R04909, EC 4.1.1.28). Catalysed by aromatic-L-amino-acid/L-tryptophan decarboxylase: CIT39_20530.
5-Hydroxykynurenamine => 4,6-Dihydroxyquinoline. 5-Hydroxykynurenamine + H2O + Oxygen <=> 4,6-Dihydroxyquinoline + Ammonia + Hydrogen peroxide + H2O (R04908, EC 1.4.3.4). Catalysed by monoamine oxidase: CIT39_31745.
Serotonin => 5-Hydroxyindoleacetaldehyde. Serotonin + H2O + Oxygen <=> 5-Hydroxyindoleacetaldehyde + Ammonia + Hydrogen peroxide (R02908, EC 1.4.3.4). Catalysed by monoamine oxidase: CIT39_31745.
5-Hydroxyindoleacetaldehyde => 5-Hydroxyindoleacetate. 5-Hydroxyindoleacetaldehyde + NAD+ + H2O <=> 5-Hydroxyindoleacetate + H+ + NADH (R04903, EC 1.2.1.3). Catalysed by aldehyde dehydrogenase (NAD+): CIT39_07740, CIT39_01850.
Melatonin => 6-Hydroxymelatonin. Melatonin + [Reduced NADPH---hemoprotein reductase] + Oxygen <=> 6-Hydroxymelatonin + [Oxidized NADPH---hemoprotein reductase] + H2O (R03629, EC 1.14.14.1). Catalysed by cytochrome P450 / NADPH-cytochrome P450 reductase: CIT39_07995.
Tryptamine => Indole-3-acetaldehyde. Tryptamine + H2O + Oxygen <=> Indole-3-acetaldehyde + Ammonia + Hydrogen peroxide (R02173, EC 1.4.3.4). Catalysed by monoamine oxidase: CIT39_31745.
